L-isoleucine biosynthesis in Pusillimonas noertemannii

Class: Amino-acid biosynthesis. Proteins placed by automatic annotation (unreviewed entries).

Sub-pathway: 2-oxobutanoate from L-threonine
Step 1 of 1: threonine ammonia-lyase (EC 4.3.1.19). Genes: ilvA (C7440_1942, A0A2U1CN64)
  L-threonine = 2-oxobutanoate + NH4(+) [RHEA:22108]

Sub-pathway: L-isoleucine from 2-oxobutanoate
Step 1 of 4: acetolactate synthase (EC 2.2.1.6). Genes: C7440_3650 (A0A2U1CHK7), C7440_0987 (A0A2U1CRQ1), C7440_0986 (A0A2U1CRU0)
  2 pyruvate + H(+) = (2S)-2-acetolactate + CO2 [RHEA:25249]
Step 2 of 4: ketol-acid reductoisomerase (NADP(+)) (EC 1.1.1.86); ketol-acid reductoisomerase [NAD(P)(+)] (EC 1.1.1.383). Genes: ilvC (C7440_0988, A0A2U1CS01)
  (2R)-2,3-dihydroxy-3-methylbutanoate + NADP(+) = (2S)-2-acetolactate + NADPH + H(+) [RHEA:22068]
  (2R,3R)-2,3-dihydroxy-3-methylpentanoate + NADP(+) = (S)-2-ethyl-2-hydroxy-3-oxobutanoate + NADPH + H(+) [RHEA:13493]
Step 3 of 4: dihydroxy-acid dehydratase (EC 4.2.1.9). Genes: ilvD (C7440_1871, A0A2U1CMZ3)
  (2R)-2,3-dihydroxy-3-methylbutanoate = 3-methyl-2-oxobutanoate + H2O [RHEA:24809]
  (2R,3R)-2,3-dihydroxy-3-methylpentanoate = (S)-3-methyl-2-oxopentanoate + H2O [RHEA:27694]
Step 3 of 4: dihydroxy-acid dehydratase (EC 4.2.1.9). Genes: ilvD (C7440_2911, A0A2U1CK33), ilvD (C7440_1873, A0A2U1CMZ6)
  (2R,3R)-2,3-dihydroxy-3-methylpentanoate = (S)-3-methyl-2-oxopentanoate + H2O [RHEA:27694]
  (2R)-2,3-dihydroxy-3-methylbutanoate = 3-methyl-2-oxobutanoate + H2O [RHEA:24809]
Step 4 of 4: branched-chain-amino-acid transaminase (EC 2.6.1.42). Genes: ilvE (C7440_0895, A0A2U1CRJ3)
  L-leucine + 2-oxoglutarate = 4-methyl-2-oxopentanoate + L-glutamate [RHEA:18321]
  L-isoleucine + 2-oxoglutarate = (S)-3-methyl-2-oxopentanoate + L-glutamate [RHEA:24801]
  L-valine + 2-oxoglutarate = 3-methyl-2-oxobutanoate + L-glutamate [RHEA:24813]
